# Phenylalanine metabolism - Enterobacter sp. FY-07
KEGG pathway enf00360
Organism: Enterobacter sp. FY-07 (Prokaryotes > Bacteria > Enterobacteria > Enterobacter)
Genes are placed on KEGG's reference pathway by orthology. The organism may not use every step.
Class: Metabolism > Amino acid metabolism

Reactions
* Phenylpyruvate <=> L-Phenylalanine. L-Phenylalanine + 2-Oxoglutarate <=> Phenylpyruvate + L-Glutamate (R00694, EC 2.6.1.1, 2.6.1.57, 2.6.1.9). Catalysed by aspartate aminotransferase: AKI40_2414; histidinol-phosphate aminotransferase: hisC (AKI40_1774); aromatic-amino-acid transaminase: AKI40_4651.
* D-Phenylalanine => Phenylpyruvate. D-Phenylalanine + H2O + Quinone <=> Phenylpyruvate + Ammonia + Hydroquinone (R01374, EC 1.4.5.1). Catalysed by D-amino-acid dehydrogenase: AKI40_3507.
* D-Phenylalanine <=> Phenylpyruvate. D-Phenylalanine + 2-Oxoglutarate <=> Phenylpyruvate + D-Glutamate (R01582, EC 2.6.1.21). Catalysed by D-alanine transaminase: AKI40_3974.
* L-Phenylalanine => N-Acetyl-L-phenylalanine. Acetyl-CoA + L-Phenylalanine <=> CoA + N-Acetyl-L-phenylalanine (R00693, EC 2.3.1.53). Catalysed by L-phenylalanine/L-methionine N-acetyltransferase: yhhY (AKI40_0368).
* L-Phenylalanine => 2-Phenylacetamide. L-Phenylalanine + Oxygen <=> 2-Phenylacetamide + CO2 (R00698, EC 1.11.1.21). Catalysed by catalase-peroxidase: AKI40_3433.

Compounds on the reference map, across all species
Pyruvate; Acetyl-CoA; Succinate; L-Phenylalanine; L-Tyrosine; Acetaldehyde; Succinyl-CoA; Fumarate; Phenylpyruvate; trans-Cinnamate; Benzoyl-CoA; Phenylacetyl-CoA; 2-Hydroxy-2,4-pentadienoate; Phenylacetaldehyde; 4-Hydroxyphenylacetate; 3-(2-Hydroxyphenyl)propanoate; trans-2-Hydroxycinnamate; alpha-Oxo-benzeneacetic acid; 3-Oxoadipyl-CoA; D-Phenylalanine; 2-Phenylacetamide; 2-Hydroxy-3-phenylpropenoate; N-Acetyl-L-phenylalanine; 4-Hydroxy-2-oxopentanoate; 3-(2,3-Dihydroxyphenyl)propanoate; Phenylacetylglutamine; 2-Hydroxy-6-oxonona-2,4-diene-1,9-dioate; Phenethylamine; 3-Hydroxyphenylacetate; Phenylacetylglycine; Phenyllactate; Phenylpropanoate; 2-Hydroxyphenylacetate; Phenylethyl alcohol; 2,6-Dihydroxyphenylacetate; Phenylacetic acid; 3-(3-Hydroxyphenyl)propanoic acid; cis-3-(Carboxy-ethyl)-3,5-cyclo-hexadiene-1,2-diol; trans-3-Hydroxycinnamate; cis-3-(3-Carboxyethenyl)-3,5-cyclohexadiene-1,2-diol; trans-2,3-Dihydroxycinnamate; 2-Hydroxy-6-ketononatrienedioate; 5-Carboxy-2-pentenoyl-CoA; (3S)-3-Hydroxyadipyl-CoA; Phenylglyoxylyl-CoA; 3-Oxo-5,6-dehydrosuberyl-CoA; 3-Oxo-5,6-dehydrosuberyl-CoA semialdehyde; 2-Oxepin-2(3H)-ylideneacetyl-CoA; 2-(1,2-Epoxy-1,2-dihydrophenyl)acetyl-CoA

Related pathways
* Glycolysis / Gluconeogenesis; Citrate cycle (TCA cycle); Tyrosine metabolism; Benzoate degradation; Phenylalanine, tyrosine and tryptophan biosynthesis
